Dimethylallyl diphosphate biosynthesis in Radiobacillus deserti

Class: Isoprenoid biosynthesis. Proteins placed by automatic annotation (unreviewed entries).

Sub-pathway: dimethylallyl diphosphate from (2E)-4-hydroxy-3-methylbutenyl diphosphate
Step 1 of 1: 4-hydroxy-3-methylbut-2-enyl diphosphate reductase (EC 1.17.7.4). Genes: ispH (FN924_10800, A0A516KGU9)
  isopentenyl diphosphate + 2 oxidized [2Fe-2S]-[ferredoxin] + H2O = (2E)-4-hydroxy-3-methylbut-2-enyl diphosphate + 2 reduced [2Fe-2S]-[ferredoxin] + 2 H(+) [RHEA:24488]
  dimethylallyl diphosphate + 2 oxidized [2Fe-2S]-[ferredoxin] + H2O = (2E)-4-hydroxy-3-methylbut-2-enyl diphosphate + 2 reduced [2Fe-2S]-[ferredoxin] + 2 H(+) [RHEA:24825]
